Acetyl-CoA biosynthesis in Roseibium album

Class: Metabolic intermediate biosynthesis. Proteins placed by automatic annotation (unreviewed entries).

Sub-pathway: acetyl-CoA from acetate
Step 1 of 2: acetate kinase (EC 2.7.2.1). Genes: ackA_2 (LA5096_05747, A0A0M7AWU5), ackA_1 (LA5096_05620, A0A0M7AYZ8)
  acetate + ATP = acetyl phosphate + ADP [RHEA:11352]
